# Multi-process regulation > calcium-dependent signalling > SnRK2-interacting calcium sensor activities > SRC1-clade calcium sensor

Organism: Zoysia japonica ssp. nagirizaki
Source: MapMan bin assignment (PLAZA 5.0)

Genes assigned to this bin (3):
- Zjn_sc00015.1.g05120.1.am.mk
- Zjn_sc00103.1.g00420.1.am.mk
- Zjn_sc00225.1.g00120.1.am.mk

Identifier: 27.7.3.3
Parent bin: Multi-process regulation > calcium-dependent signalling > SnRK2-interacting calcium sensor activities
